Organism: Oropetium thomaeum
Source: OthomaeumCyc enzyme list, placed on PMN pathways by enzyme name (computationally predicted pathway/genome database)

Reactions in order:
1. H2O + L-arginine => urea + L-ornithine (EC 3.5.3.1)
   enzyme: arginase, encoded by Oropetium_20150105_23801
2. L-ornithine + 2-oxoglutarate => L-glutamate + L-glutamate 5-semialdehyde (EC 2.6.1.13)
   enzyme: ornithine aminotransferase, encoded by Oropetium_20150105_08361
3. L-glutamate 5-semialdehyde + H2O + NAD+ => L-glutamate + NADH + 2 H+ (EC 1.2.1.88)
   enzyme: 1-pyrroline-5-carboxylate dehydrogenase, encoded by Oropetium_20150105_12781, Oropetium_20150105_03678, Oropetium_20150105_04911

Genes (5): Oropetium_20150105_23801, Oropetium_20150105_08361, Oropetium_20150105_12781, Oropetium_20150105_03678, Oropetium_20150105_04911

Pathway name: L-arginine degradation I (arginase pathway)

Identifier: ARGASEDEG-PWY
Synonyms: L-arginase degradative pathway; L-glutamate biosynthesis
Pathway class: L-arginine Degradation; L-glutamate Biosynthesis
Evidence in the reference record: computational

Summary (from the reference record of this pathway):
General Background Arginase-mediated L-arginine degradation is widely distributed in the biosphere, and is found in all primary kingdoms [PMID 8759304]. The first step in this process, catalyzed by the enzyme arginase, is the hydrolysis of L-arginine to form L-ornithine and urea. There are many variations of the arginase pathway, since the fate of the products of the arginase reaction may be different in different organisms. Variants of arginase-based L-arginine-degradation pathways include arginine degradation I (arginase pathway), arginine degradation VI (arginase 2 pathway), and arginine degradation VII (arginase 3 pathway). About This Pathway This variant is the "classical" arginase pathway, having the widest distribution. The pathway is found in mammals as well as many bacteria. In this pathway L-arginine is converted into L-glutamate in a series of three steps; following the initial step, catalyzed by arginase, L-ornithine is converted to L-glutamate γ-semialdehyde by ornithine aminotransferase (OAT). L-glutamate γ-semialdehyde undergoes a spontaneous conversion to (S)-1-pyrroline-5-carboxylate, which is then converted in the third step, catalyzed by Δ-1-pyrroline-5-carboxylate dehydrogenase, to L-glutamate. In a subsequent step glutamate dehydrogenase (GDH) removes the amino group from L-glutamate, generating 2-oxoglutarate, which is fed to the TCA cycle (see glutamate degradation I). Such conversion into L-glutamate is a common route for the degradation of amino acids, including L-glutamine, L-histidine, and L-proline (see the pathways glutamine degradation I, histidine degradation I and proline degradation). In mammals, the enzymes catalyzing the reactions of this pathway are present in the mitochondrial matrix. There are two isoforms of mammalian arginases - a mitochondrial form, including the humane arginase type 2, and a cytosolic form, which includes the human arginase type 1. The cytosolic arginases, however, are believed to be involved mostly in the urea cycle (see urea cycle) [PMID 6408859], although this notion has been questioned [PMID 15050972]. Human arginases were found in many tissues, including kidney and prostate, brain, skeletal muscle, placenta, lung, mammary gland, macrophage, uterus, testis, and gut [PMID 9256072, 15050972]. In prokaryotes, this pathway is used for the catabolism of L-arginine as either a carbon or a nitrogen source. Arginases have been detected in and characterized from several species, including bacilii [PMID 2029528, 7540694], agrobacteria [PMID 3758074, 3957872], cyanobacteria [PMID 100070, 10648527], Proteus spp. [PMID 4579440], Thermus aquaticus [PMID 64178], and mycobacteria [PMID 13192096]. However, in most of these cases the fate of L-ornithine is not known [PMID 3534538]. In some cases L-arginine can can be utilized by the organism as both carbon and nitrogen source, while in others it is used only as a nitrogen source. In addition, some organisms possess the enzyme urease, which converts the urea formed by arginase into carbon monoxide and ammonia, a favorite nitrogen source. In some strains, such as Bacillus licheniformis, the pathway is subject to strong catabolite repression during growth on glucose [PMID 5674049]. In some strains, the pathway is also subject to nitrogen catabolite repression. Such regulation is species specific and is not universal [PMID 6124533]. Although this pathway was not originally believed to act in plants, later studies provided evidence for its existence [PMID 18419821, 18621980]. For example, in Pinus sylvestris (Scots pine), this pathway appears to be required to provide the glutamate that is needed for glutamine biosynthesis during the early stages of seed germination [PMID 18621980]. However, further work will be required to determine if this is the only pathway that operates in plants, or whether additional pathways such as arginine degradation VI (arginase 2 pathway) can also contribute to arginine degradation [PMID 18419821, 9576796].
